# Selenocompound metabolism - Streptococcus lactarius
KEGG pathway slat00450
Organism: Streptococcus lactarius (Prokaryotes > Bacteria > Bacilli > Streptococcus)
Genes are placed on KEGG's reference pathway by orthology. The organism may not use every step.
Class: Metabolism > Metabolism of other amino acids

Reactions:
L-Selenocysteine => L-Alanine + Hydrogen selenide. L-Selenocysteine + Reduced acceptor <=> Hydrogen selenide + L-Alanine + Acceptor (R03599, EC 4.4.1.16). Catalysed by cysteine desulfurase / selenocysteine lyase: J4854_02210.
L-Selenocysteine => L-Selenocystathionine. O-Phosphorylhomoserine + L-Selenocysteine <=> L-Selenocystathionine + Orthophosphate (R04944, EC 2.5.1.48). Catalysed by cystathionine gamma-synthase: J4854_08010.
L-Selenocystathionine => Selenohomocysteine. L-Selenocystathionine + H2O <=> Selenohomocysteine + Ammonia + Pyruvate (R04941, EC 4.4.1.13). Catalysed by cysteine-S-conjugate beta-lyase: J4854_08005.
Selenohomocysteine => L-Selenomethionine. Selenohomocysteine + 5-Methyltetrahydropteroyltri-L-glutamate <=> L-Selenomethionine + Tetrahydropteroyltri-L-glutamate (R09365, EC 2.1.1.14). Catalysed by 5-methyltetrahydropteroyltriglutamate--homocysteine methyltransferase: metE (J4854_08760).
L-Selenomethionine => Selenomethionyl-tRNA(Met). ATP + L-Selenomethionine + tRNA(Met) <=> AMP + Diphosphate + Selenomethionyl-tRNA(Met) (R04773, EC 6.1.1.10). Catalysed by methionyl-tRNA synthetase: metG (J4854_03230).
L-Selenocysteine => L-Selenocystathionine. O-Succinyl-L-homoserine + L-Selenocysteine <=> L-Selenocystathionine + Succinate (R04946, EC 2.5.1.48). Catalysed by cystathionine gamma-synthase: J4854_08010.
Selenite => Hydrogen selenide. Hydrogen selenide + 3 NADP+ + 3 H2O <=> Selenite + 3 NADPH + 5 H+ (R03596, EC 1.8.1.9). Catalysed by thioredoxin reductase (NADPH): trxB (J4854_02555).
Methylselenic acid => Methaneselenol. 2 NADPH + 2 H+ + Methylselenic acid <=> 2 NADP+ + 2 H2O + Methaneselenol (R09372, EC 1.8.1.9). Catalysed by thioredoxin reductase (NADPH): trxB.
